Carbohydrate-active enzymes of one genome, by CAZy family (locus or protein name [GenBank protein]).
Glycoside Hydrolases (GH) in 14 proteins; GlycosylTransferases (GT) in 22 proteins; Polysaccharide Lyases (PL) in 1 proteins; Carbohydrate Esterases (CE) in 2 proteins; Carbohydrate-Binding Modules (CBM) in 6 proteins

GH1
  ACO02_1443 (LacG) [AKR46181.1]
  ACO02_0637 (BglA) [AKR45387.1]
GH13
  ACO02_0442 (TreC) [AKR45193.1]
  ACO02_2158 (MalA) [AKR46837.1]
GH32
  ACO02_1609 [AKR46329.1]
GH73
  ACO02_0983 [AKR45727.1]
  ACO02_1903 [AKR46582.1]
  ACO02_2688 (AtL) [AKR47366.1]
  ACO02_1329 [AKR46069.2]
GH170
  ACO02_0708 [AKR45456.2]
GHnc
  ACO02_2230 [AKR46909.1]
  ACO02_1680 [AKR46400.1]
  ACO02_1059 [AKR45803.1]
  ACO02_1548 [AKR46275.1]
GT2
  ACO02_0645 [AKR45395.1]
  ACO02_1065 (CrtQ) [AKR45809.1]
  ACO02_0161 [AKR44939.1]
  ACO02_0224 [AKR45002.1]
  ACO02_0961 (PgaC) [AKR45705.2]
GT4
  ACO02_0324 [AKR45100.1]
  ACO02_2275 (BshA) [AKR46954.1]
  ACO02_0979 (GtfA) [AKR45723.1]
  ACO02_0740 [AKR45488.1]
  ACO02_2705 [AKR47383.1]
  ACO02_0771 [AKR45519.1]
  ACO02_0325 [AKR45101.1]
  ACO02_0737 [AKR45485.2]
GT8
  ACO02_0980 (GtfB) [AKR45724.1]
GT26
  ACO02_0228 [AKR45006.1]
GT28
  ACO02_2315 (MurG) [AKR46994.1]
  ACO02_2726 [AKR47402.1]
GT51
  ACO02_1947 [AKR46626.1]
  ACO02_2283 [AKR46962.1]
  ACO02_1761 (MgT) [AKR46481.1]
GT119
  ACO02_2629 [AKR47307.1]
  ACO02_1560 [AKR46287.1]
PL8
  ACO02_1429 [AKR46169.1]
CE4
  ACO02_0959 (IcaB) [AKR45703.1]
CE9
  ACO02_0164 (NagA) [AKR44942.1]
CBM50
  ACO02_0111 [AKR44889.1]
  ACO02_2253 (EbpS) [AKR46932.1]
  ACO02_2494 [AKR47173.1]
  ACO02_0791 (SpA) [AKR45539.1]
CBM50+CBM50
  ACO02_0200 [AKR44978.1]
CBM50+CBM50+CBM50
  ACO02_0453 (SafA) [AKR45203.1]

The entry described above is Staphylococcus aureus USA300_2014.C02.